NADH dehydrogenase in Sinomonas atrocyanea KCTC 3377

Genome GCF_001577305.1 (Actinomycetota); 2 of 15 orthologous groups present.

- NuoL, Membrane H+-translocase/NADH:ubiquinone oxidoreductase subunit 5 (chain L)/Multisubunit Na+/H+ antiporter, MnhA subunit (COG1009; EC 7.1.1.2): SA2016_RS17415 (WP_066500550.1, 1016 aa)
- NuoF, NADH:ubiquinone oxidoreductase, NADH-binding 51 kD subunit (chain F) (COG1894; EC 7.1.1.2): SA2016_RS07815 (WP_066497131.1, 405 aa)
Not found in this genome: NuoB (COG0377), NuoD (COG0649), NuoK (COG0713), NuoA (COG0838), NuoJ (COG0839), NuoC (COG0852), NuoH (COG1005), NuoN (COG1007), NuoM (COG1008), NuoG (COG1034), NuoI (COG1143), NuoE (COG1905), NDUFA12 (COG3761)
